Valine, leucine, and isoleucine metabolism in Magnetospirillum magneticum AMB 1
Subsystem of EMBL GEMs Magnetospirillum magneticum AMB 1, a genome-scale metabolic model of Magnetospirillum magneticum AMB 1. It holds 14 reactions and 13 genes.
The model file names no subsystems; reactions are grouped by the subsystem or pathway that their identifiers have in BiGG, VMH, KEGG or MetaCyc, so a group may be only a fragment of its pathway.

1. 2-aceto-2-hydroxybutanoate synthase, EC 2.2.1.6
   2-Oxobutanoate + H+ + Pyruvate => (S)-2-Aceto-2-hydroxybutanoate + CO2  (cytosol)
   Genes: WP_011385867.1 and WP_011385868.1

2. Ketol-acid reductoisomerase (2-Acetolactate), EC 1.1.1.86
   (S)-2-Aceto-2-hydroxybutanoate + H+ + NADPH <=> (R)-2,3-Dihydroxy-3-methylpentanoate + NADP+  (cytosol)
   Genes: WP_011385869.1

3. Dihydroxy-acid dehydratase (2,3-dihydroxy-3-methylpentanoate), EC 4.2.1.9
   (R)-2,3-Dihydroxy-3-methylpentanoate => (S)-3-Methyl-2-oxopentanoate + H2O  (cytosol)
   Genes: WP_011383005.1 or WP_011384917.1

4. Isoleucine transaminase, EC 2.6.1.42
   2-Oxoglutarate + L-Isoleucine <=> (S)-3-Methyl-2-oxopentanoate + L-Glutamate  (cytosol)
   Genes: WP_043743277.1

5. Leucine transaminase (irreversible), EC 2.6.1.67
   4-Methyl-2-oxopentanoate + L-Glutamate => 2-Oxoglutarate + L-Leucine  (cytosol)
   Genes: WP_043743277.1

6. Valine transaminase, EC 2.6.1.6
   2-Oxoglutarate + L-Valine <=> 3-Methyl-2-oxobutanoate + L-Glutamate  (cytosol)
   Genes: WP_043743277.1

7. 2-isopropylmalate synthase, EC 2.3.3.13
   3-Methyl-2-oxobutanoate + Acetyl-CoA + H2O => 3-Carboxy-3-hydroxy-4-methylpentanoate + CoA + H+  (cytosol)
   Genes: WP_011384529.1 or WP_011385828.1 or WP_043745065.1

8. 2-isopropylmalate hydratase, EC 4.2.1.33
   2-Isopropylmaleate + H2O <=> 3-Carboxy-3-hydroxy-4-methylpentanoate  (cytosol)
   Genes: WP_011386418.1 or (WP_011386418.1 and WP_011386419.1)

9. Acetolactate synthase, EC 2.2.1.6
   H+ + 2 Pyruvate => (S)-2-Acetolactate + CO2  (cytosol)
   Genes: WP_011383235.1 or (WP_011385867.1 and WP_011385868.1)

10. Ketol-acid reductoisomerase (2,3-dihydroxy-3-methylbutanoate), EC 1.1.1.86
   (R)-2,3-Dihydroxy-3-methylbutanoate + NADP+ <=> (S)-2-Acetolactate + H+ + NADPH  (cytosol)
   Genes: WP_011385869.1

11. Dihydroxy-acid dehydratase (2,3-dihydroxy-3-methylbutanoate), EC 4.2.1.9
   (R)-2,3-Dihydroxy-3-methylbutanoate => 3-Methyl-2-oxobutanoate + H2O  (cytosol)
   Genes: WP_011383005.1 or WP_011384917.1

12. 3-isopropylmalate dehydrogenase, EC 1.1.1.85
   3-Carboxy-2-hydroxy-4-methylpentanoate + NAD+ => 3-Carboxy-4-methyl-2-oxopentanoate + H+ + NADH  (cytosol)
   Genes: WP_011386420.1

13. 2-Oxo-4-methyl-3-carboxypentanoate decarboxylation, EC 1.1.1.85
   3-Carboxy-4-methyl-2-oxopentanoate + H+ => 4-Methyl-2-oxopentanoate + CO2  (cytosol)
   Genes: none (spontaneous)

14. 3-isopropylmalate dehydratase, EC 4.2.1.33
   3-Carboxy-2-hydroxy-4-methylpentanoate <=> 2-Isopropylmaleate + H2O  (cytosol)
   Genes: WP_011386418.1 or (WP_011386418.1 and WP_011386419.1)